AGORA2 Lachnospiraceae nov ERR1203972: Vitamin B12 metabolism
Organism: Lachnospiraceae nov ERR1203972
6 reactions and 1 gene.
Reactions are grouped by the subsystem they have in other AGORA2 strains.

- ATP + Cobinamide + H+ <=> Adenosyl cobinamide + triphosphate(5-) in the cytoplasm. Cobinamide adenyltransferase (EC 2.5.1.17), no gene assigned.
- Adenosyl cobinamide + ATP => Adenosyl cobinamide phosphate + ADP + H+ in the cytoplasm. Adenosyl cobinamide kinase (EC 2.7.1.156), no gene assigned.
- Adenosyl cobinamide phosphate + GTP + H+ => Adenosine-GDP-cobinamide + Diphosphate in the cytoplasm. Adenosyl cobinamide phosphate guanyltransferase (EC 2.7.1.156), no gene assigned.
- Adenosine-GDP-cobinamide + N1-(alpha-D-ribosyl)-5,6-dimethylbenzimidazole => Adenosylcobalamin + GMP + H+ in the cytoplasm. Adenosylcobalamin 5-phosphate synthase (EC 3.1.3.73), no gene assigned.
- 2 S-Adenosyl-L-methionine + Coproporphyrinogen III => 2 CO2 + 2 5-Deoxyadenosine + 2 L-methionine + Protoporphyrinogen IX in the cytoplasm. Oxygen Independent coproporphyrinogen-III oxidase (EC 1.3.99.22), no gene assigned.
- N1-(5-Phospho-alpha-D-ribosyl)-5,6-dimethylbenzimidazole + H2O => phosphate + N1-(alpha-D-ribosyl)-5,6-dimethylbenzimidazole in the cytoplasm. alpha-ribazole 5-phosphate phosphatase (EC 3.1.3.-), encoded by ERR1203972.contigs.RAST.CDS.1040.